Phosphotransferase system (PTS) - Thermomonospora curvata
KEGG pathway tcu02060
Organism: Thermomonospora curvata (Prokaryotes > Bacteria > Actinomycetota > Thermomonospora)
The steps and any description are KEGG's general ones. This genome's genes are matched to them by orthology.
Class: Environmental Information Processing > Membrane transport

[Interactions and regulation (reference wiring, genes placed by orthology)]
* Tcur_4026 [ptsI] activates Tcur_4027 [ptsH] by phosphorylation.
* Tcur_4027 [ptsH] activates Tcur_4028 [crr] and Tcur_4033 [nagE] by phosphorylation.
* Tcur_4028 [crr] is linked to D-Glucose 6-phosphate (relation type not given).
* Tcur_4033 [nagE] is linked to N-Acetyl-D-glucosamine 6-phosphate (relation type not given).
* Tcur_4028 [crr] is linked to Maltose 6'-phosphate/D-Glucose 6-phosphate (relation type not given).
* Tcur_4028 [crr] is linked to Arbutin 6-phosphate/Salicin 6-phosphate/6-Phospho-beta-D-glucosyl-(1,4)-D-glucose (relation type not given).
* Tcur_4028 [crr] is linked to N-Acetylmuramic acid 6-phosphate (relation type not given).
* Tcur_4028 [crr] is linked to alpha,alpha'-Trehalose 6-phosphate (relation type not given).
* D-Glucose is linked to Tcur_4028 [crr] (relation type not given).
* Tcur_2446 [fruK] is linked to beta-D-Fructose 1,6-bisphosphate (relation type not given).
* N-Acetyl-D-glucosamine is linked to Tcur_4033 [nagE] (relation type not given).
* Maltose/D-Glucose is linked to Tcur_4028 [crr] (relation type not given).
* Arbutin/Salicin/Cellobiose is linked to Tcur_4028 [crr] (relation type not given).
* alpha,alpha-Trehalose is linked to Tcur_4028 [crr] (relation type not given).
* N-Acetylmuramate is linked to Tcur_4028 [crr] (relation type not given).

[Genes]
* Tcur_4026: phosphoenolpyruvate-protein phosphotransferase [K08483; EC 2.7.3.9]
* Tcur_4027: Phosphotransferase system, phosphocarrier protein HPr [K02784]
* Tcur_4028: PTS system, glucose subfamily, IIA subunit [K02777; EC 2.7.1.-]
* Tcur_4033: Protein-N(pi)-phosphohistidine--sugarphosphotran sferase [K02804; EC 2.7.1.193]
* Tcur_2446: PfkB domain protein [K00882; EC 2.7.1.56]
